Organism: Sinorhizobium fredii NGR234. Proteins placed by automatic annotation (unreviewed entries).

Member: lipid IVA 3-deoxy-D-manno-octulosonic acid transferase (EC 2.4.99.12). Genes: kdtA (NGR_c04250, C3MGV6)
  lipid IVA (E. coli) + CMP-3-deoxy-beta-D-manno-octulosonate = alpha-Kdo-(2->6)-lipid IVA (E. coli) + CMP + H(+) [RHEA:28066]

Pathway: LPS core biosynthesis (bacterial outer membrane biogenesis) in Sinorhizobium fredii NGR234.
